Pentose phosphate pathway - Pseudomonas solani Sm006
KEGG pathway psoa00030
Organism: Pseudomonas solani Sm006 (Prokaryotes > Bacteria > other Gammaproteobacteria > Pseudomonas)
Projected from a reference pathway through KEGG orthologs, so not all of it need apply to this organism.
Class: Metabolism > Carbohydrate metabolism

The pentose phosphate pathway is a process of glucose turnover that produces NADPH as reducing equivalents and pentoses as essential parts of nucleotides. There are two different phases in the pathway. One is irreversible oxidative phase in which glucose-6P is converted to ribulose-5P by oxidative decarboxylation, and NADPH is generated. The other is reversible non-oxidative phase in which phosphorylated sugars are interconverted to generate xylulose-5P, ribulose-5P, and ribose-5P. Phosphoribosyl pyrophosphate (PRPP) formed from ribose-5P is an activated compound used in the biosynthesis of histidine and purine/pyrimidine nucleotides. This pathway map also shows the Entner-Doudoroff pathway where 6-P-gluconate is dehydrated and then cleaved into pyruvate and glyceraldehyde-3P.

Pentose phosphate pathway, non-oxidative phase, fructose-6P => ribose-5P (module M00007, complete in this genome)
1) D-Fructose 6-phosphate + D-Glyceraldehyde 3-phosphate <=> D-Erythrose 4-phosphate + D-Xylulose 5-phosphate (R01067, EC 2.2.1.1). Catalysed by transketolase: tktA (PSm6_24780).
2) D-Erythrose 4-phosphate + D-Fructose 6-phosphate <=> Sedoheptulose 7-phosphate + D-Glyceraldehyde 3-phosphate. Sedoheptulose 7-phosphate + D-Glyceraldehyde 3-phosphate <=> D-Erythrose 4-phosphate + D-Fructose 6-phosphate (R08575, EC 2.2.1.2). Catalysed by transaldolase: tal (PSm6_46860).
3) Sedoheptulose 7-phosphate + D-Glyceraldehyde 3-phosphate <=> D-Ribose 5-phosphate + D-Xylulose 5-phosphate (R01641, EC 2.2.1.1). Catalysed by transketolase: tktA.
4) D-Xylulose 5-phosphate <=> D-Ribulose 5-phosphate. D-Ribulose 5-phosphate <=> D-Xylulose 5-phosphate (R01529, EC 5.1.3.1). Catalysed by ribulose-phosphate 3-epimerase: rpe (PSm6_26710).
5) D-Ribulose 5-phosphate <=> D-Ribose 5-phosphate. D-Ribose 5-phosphate <=> D-Ribulose 5-phosphate (R01056, EC 5.3.1.6). Catalysed by ribose 5-phosphate isomerase A: rpiA (PSm6_23670).

Entner-Doudoroff pathway, glucose-6P => glyceraldehyde-3P + pyruvate (module M00008, complete in this genome)
1) beta-D-Glucose 6-phosphate => D-Glucono-1,5-lactone 6-phosphate. beta-D-Glucose 6-phosphate + NADP+ <=> D-Glucono-1,5-lactone 6-phosphate + NADPH + H+ (R02736, EC 1.1.1.363, 1.1.1.49). Catalysed by glucose-6-phosphate 1-dehydrogenase: zwf_1 (PSm6_19490), zwf_2 (PSm6_48040).
2) D-Glucono-1,5-lactone 6-phosphate => 6-Phospho-D-gluconate. D-Glucono-1,5-lactone 6-phosphate + H2O <=> 6-Phospho-D-gluconate (R02035, EC 3.1.1.31). Catalysed by 6-phosphogluconolactonase: pgl (PSm6_48050); 6-phosphogluconolactonase: PSm6_51020.
3) 6-Phospho-D-gluconate => 2-Dehydro-3-deoxy-6-phospho-D-gluconate. 6-Phospho-D-gluconate <=> 2-Dehydro-3-deoxy-6-phospho-D-gluconate + H2O (R02036, EC 4.2.1.12). Catalysed by phosphogluconate dehydratase: PSm6_47900.
4) 2-Dehydro-3-deoxy-6-phospho-D-gluconate <=> D-Glyceraldehyde 3-phosphate + Pyruvate (R05605, EC 4.1.2.14). Catalysed by 2-dehydro-3-deoxyphosphogluconate aldolase / (4S)-4-hydroxy-2-oxoglutarate aldolase: PSm6_37670, eda-1 (PSm6_48060).

Pentose phosphate pathway (Pentose phosphate cycle) (module M00004, partly present)
1) beta-D-Glucose 6-phosphate => D-Glucono-1,5-lactone 6-phosphate. Reaction R02736 (zwf_1, zwf_2), as in step 1 of module M00008. Alternatively: beta-D-Glucose 6-phosphate + NAD+ <=> D-Glucono-1,5-lactone 6-phosphate + NADH + H+ (R10907, EC 1.1.1.363). Catalysed by glucose-6-phosphate 1-dehydrogenase: zwf_1, zwf_2.
2) D-Glucono-1,5-lactone 6-phosphate => 6-Phospho-D-gluconate. Reaction R02035 (pgl, PSm6_51020), as in step 2 of module M00008.
3) 6-Phospho-D-gluconate => D-Ribulose 5-phosphate. Reaction R01528 or R10221. No gene is listed for this step.
4) D-Ribulose 5-phosphate <=> D-Xylulose 5-phosphate. Reaction R01529 (rpe), as in step 4 of module M00007.
5) From the product of step 3: D-Ribulose 5-phosphate <=> D-Ribose 5-phosphate. Reaction R01056 (rpiA), as in step 5 of module M00007.
6) D-Ribose 5-phosphate + D-Xylulose 5-phosphate <=> Sedoheptulose 7-phosphate + D-Glyceraldehyde 3-phosphate. Reaction R01641 (tktA), as in step 3 of module M00007.
7) Sedoheptulose 7-phosphate + D-Glyceraldehyde 3-phosphate <=> D-Erythrose 4-phosphate + D-Fructose 6-phosphate. Reaction R08575 (tal), as in step 2 of module M00007.
8) D-Erythrose 4-phosphate + D-Xylulose 5-phosphate <=> D-Fructose 6-phosphate + D-Glyceraldehyde 3-phosphate. Reaction R01067 (tktA), as in step 1 of module M00007.
9) D-Fructose 6-phosphate <=> alpha-D-Glucose 6-phosphate. alpha-D-Glucose 6-phosphate <=> D-Fructose 6-phosphate (R13199, EC 5.3.1.9). Catalysed by glucose-6-phosphate isomerase: pgi (PSm6_12460).
10) alpha-D-Glucose 6-phosphate <=> beta-D-Glucose 6-phosphate (R02739, EC 5.3.1.9). Catalysed by glucose-6-phosphate isomerase: pgi.

Further reactions
D-Fructose 1,6-bisphosphate <=> D-Glyceraldehyde 3-phosphate. D-Fructose 1,6-bisphosphate <=> Glycerone phosphate + D-Glyceraldehyde 3-phosphate (R01068, EC 4.1.2.13). Catalysed by fructose-bisphosphate aldolase, class II: fba (PSm6_24830); fructose-bisphosphate aldolase / 2-amino-3,7-dideoxy-D-threo-hept-6-ulosonate synthase: PSm6_31320.
D-Ribose 5-phosphate <=> 5-Phospho-alpha-D-ribose 1-diphosphate. ATP + D-Ribose 5-phosphate <=> AMP + 5-Phospho-alpha-D-ribose 1-diphosphate (R01049, EC 2.7.6.1). Catalysed by ribose-phosphate pyrophosphokinase: prs (PSm6_11470).
2-Dehydro-3-deoxy-D-gluconate => 2-Dehydro-3-deoxy-6-phospho-D-gluconate. ATP + 2-Dehydro-3-deoxy-D-gluconate <=> ADP + 2-Dehydro-3-deoxy-6-phospho-D-gluconate (R01541, EC 2.7.1.45). Catalysed by 2-dehydro-3-deoxygluconokinase: PSm6_43730.
D-Glyceraldehyde 3-phosphate => 3-Phospho-D-glycerate. D-Glyceraldehyde 3-phosphate + NADP+ + H2O <=> 3-Phospho-D-glycerate + NADPH + H+ (R01058, EC 1.2.1.9). Catalysed by glyceraldehyde-3-phosphate dehydrogenase (NADP+): PSm6_48070.
D-Fructose 1,6-bisphosphate => D-Fructose 6-phosphate. D-Fructose 1,6-bisphosphate + H2O <=> D-Fructose 6-phosphate + Orthophosphate (R00762, EC 3.1.3.11). Catalysed by fructose-1,6-bisphosphatase I: fbp (PSm6_16280).
alpha-D-Glucose 6-phosphate <=> beta-D-Fructose 6-phosphate (R02740, EC 5.3.1.9). Catalysed by glucose-6-phosphate isomerase: pgi.
D-Glycerate => 2-Phospho-D-glycerate. D-Glycerate + ATP <=> 2-Phospho-D-glycerate + ADP (R08572, EC 2.7.1.165). Catalysed by glycerate 2-kinase: PSm6_42810.
alpha-D-Ribose 1-phosphate <=> D-Ribose 5-phosphate (R01057, EC 5.4.2.2, 5.4.2.7). Catalysed by phosphopentomutase: deoB (PSm6_12150); phosphomannomutase / phosphoglucomutase: PSm6_21820.
2-Amino-2-deoxy-D-gluconate => 2-Dehydro-3-deoxy-D-gluconate. 2-Amino-2-deoxy-D-gluconate <=> 2-Dehydro-3-deoxy-D-gluconate + Ammonia (R01544, EC 4.3.1.9). Catalysed by glucosaminate ammonia-lyase: trxB2 (PSm6_10660).
2-Deoxy-D-ribose 1-phosphate <=> 2-Deoxy-D-ribose 5-phosphate (R02749, EC 5.4.2.7). Catalysed by phosphopentomutase: deoB.
2-Deoxy-D-ribose 5-phosphate <=> D-Glyceraldehyde 3-phosphate. 2-Deoxy-D-ribose 5-phosphate <=> D-Glyceraldehyde 3-phosphate + Acetaldehyde (R01066, EC 4.1.2.4). Catalysed by deoxyribose-phosphate aldolase: deoC (PSm6_12170).
D-Glucose => D-Glucono-1,5-lactone. D-Glucose + Ubiquinone <=> D-Glucono-1,5-lactone + Ubiquinol (R06620, EC 1.1.5.2). Catalysed by quinoprotein glucose dehydrogenase: PSm6_51030.
D-Ribose 1,5-bisphosphate => 5-Phospho-alpha-D-ribose 1-diphosphate. D-Ribose 1,5-bisphosphate + ATP <=> 5-Phospho-alpha-D-ribose 1-diphosphate + ADP (R06836, EC 2.7.4.23). Catalysed by ribose 1,5-bisphosphokinase: phnN (PSm6_03230).

Compounds on the reference map, across all species
Pyruvate; D-Glucose; D-Fructose 6-phosphate; D-Ribose 5-phosphate; D-Glyceraldehyde 3-phosphate; 5-Phospho-alpha-D-ribose 1-diphosphate; D-Ribose; 3-Phospho-D-glycerate; D-Glucono-1,5-lactone; D-Ribulose 5-phosphate; 2-Dehydro-3-deoxy-D-gluconate; beta-D-Glucose; D-Xylulose 5-phosphate; D-Gluconic acid; D-Glycerate; D-Erythrose 4-phosphate; 6-Phospho-D-gluconate; D-Fructose 1,6-bisphosphate; D-Glyceraldehyde; alpha-D-Ribose 1-phosphate; 2-Phospho-D-glycerate; alpha-D-Glucose 6-phosphate; 2-Deoxy-D-ribose 1-phosphate; 2-Deoxy-D-ribose 5-phosphate; D-Ribose 1,5-bisphosphate; beta-D-Glucose 6-phosphate; D-Ribulose 1,5-bisphosphate; 6-Phospho-2-dehydro-D-gluconate; D-Glucono-1,5-lactone 6-phosphate; Deoxyribose; Sedoheptulose; 2-Amino-2-deoxy-D-gluconate; 2-Dehydro-3-deoxy-6-phospho-D-gluconate; Sedoheptulose 7-phosphate; D-arabino-Hex-3-ulose 6-phosphate; 2-Keto-D-gluconic acid; D-Glucosaminate-6-phosphate

Modules complete in this genome
PRPP biosynthesis, ribose-5P => PRPP (M00005)
Pentose phosphate pathway, non-oxidative phase, fructose-6P => ribose-5P (M00007)
Entner-Doudoroff pathway, glucose-6P => glyceraldehyde-3P + pyruvate (M00008)

Related pathways
Glycolysis / Gluconeogenesis; Pentose and glucuronate interconversions; Galactose metabolism; Purine metabolism; Pyrimidine metabolism; Histidine metabolism; Glyoxylate and dicarboxylate metabolism; Vitamin B6 metabolism
